One subsystem of EMBL GEMs Prevotella oryzae DSM 17970, a genome-scale metabolic model of Prevotella oryzae DSM 17970: 80 reactions and 5 genes.
The model file names no subsystems; reactions are grouped by the subsystem or pathway that their identifiers have in BiGG, VMH, KEGG or MetaCyc, so a group may be only a fragment of its pathway.

reaction | equation | compartment | EC | gene rule | PMID
2-acyl-glycerophospho-ethanolamine acyltransferase (n-C16:0) | 2-Acyl-sn-glycero-3-phosphoethanolamine (n-C16:0) + ATP + Hexadecanoate (n-C16:0) → AMP + Phosphatidylethanolamine (dihexadecanoyl, n-C16:0) + Diphosphate | cytosol | 2.3.1.40 | WP_036877741.1 | -
2-acyl-glycerophospho-glycerol acyltransferase (n-C16:0) | 2-Acyl-sn-glycero-3-phosphoglycerol (n-C16:0) + ATP + Hexadecanoate (n-C16:0) → AMP + Phosphatidylglycerol (dihexadecanoyl, n-C16:0) + Diphosphate | cytosol | - | WP_036877741.1 | -
Aldose reductase (acetol) | Acetol + H+ + Nicotinamide adenine dinucleotide - reduced → (R)-Propane-1,2-diol + Nicotinamide adenine dinucleotide | cytosol | - | - | -
Diacylglycerol kinase (n-C16:1) | 1,2-Diacyl-sn-glycerol (dihexadec-9-enoyl, n-C16:1) + ATP → ADP + H+ + 1,2-dihexadec-9-enoyl-sn-glycerol 3-phosphate | cytosol | - | - | -
CDP-diacylglycerol synthetase (n-C16:1) | CTP + H+ + 1,2-dihexadec-9-enoyl-sn-glycerol 3-phosphate → CDP-1,2-dihexadec-9-enoylglycerol + Diphosphate | cytosol | 2.7.7.41 | WP_036878163.1 | -
Phosphatidylglycerol synthase (n-C16:1) | CDP-1,2-dihexadec-9-enoylglycerol + Glycerol 3-phosphate → CMP + H+ + Phosphatidylglycerophosphate (dihexadec-9-enoyl, n-C16:1) | cytosol | 2.7.8.5 | - | -
Phosphatidylserine syntase (n-C16:1) | CDP-1,2-dihexadec-9-enoylglycerol + L-Serine → CMP + H+ + Phosphatidylserine (dihexadec-9-enoyl, n-C16:1) | cytosol | 2.7.8.8 | WP_036880956.1 | -
Phosphatidylserine decarboxylase (n-C16:1) | H+ + Phosphatidylserine (dihexadec-9-enoyl, n-C16:1) → CO2 + Phosphatidylethanolamine (dihexadec-9enoyl, n-C16:1) | cytosol | 4.1.1.65 | WP_036878436.1 | -
Diacylglycerol kinase (n-C18:1) | 1,2-Diacyl-sn-glycerol (dioctadec-11-enoyl, n-C18:1) + ATP → ADP + H+ + 1,2-dioctadec-11-enoyl-sn-glycerol 3-phosphate | cytosol | - | - | -
CDP-diacylglycerol synthetase (n-C18:1) | CTP + H+ + 1,2-dioctadec-11-enoyl-sn-glycerol 3-phosphate → CDP-1,2-dioctadec-11-enoylglycerol + Diphosphate | cytosol | 2.7.7.41 | WP_036878163.1 | -
Phosphatidylglycerol synthase (n-C18:1) | CDP-1,2-dioctadec-11-enoylglycerol + Glycerol 3-phosphate → CMP + H+ + Phosphatidylglycerophosphate (dioctadec-11-enoyl, n-C18:1) | cytosol | 2.7.8.5 | - | -
Phosphatidylserine syntase (n-C18:1) | CDP-1,2-dioctadec-11-enoylglycerol + L-Serine → CMP + H+ + Phosphatidylserine (dioctadec-11-enoyl, n-C18:1) | cytosol | 2.7.8.8 | WP_036880956.1 | -
Phosphatidylserine decarboxylase (n-C18:1) | H+ + Phosphatidylserine (dioctadec-11-enoyl, n-C18:1) → CO2 + Phosphatidylethanolamine (dioctadec-11-enoyl, n-C18:1) | cytosol | 4.1.1.65 | WP_036878436.1 | -
Lysophospholipase L2 (2-acylglycerophosphotidate, n-C18:0) | 2-octadecanoyl-sn-glycerol 3-phosphate + H2O → Glycerol 3-phosphate + 2 H+ + Octadecanoate (n-C18:0) | cytosol | 3.1.1.5 | - | -
Glycerol-3-phosphate acyltransferase (C12:0) | Dodecanoyl-ACP (n-C12:0ACP) + Glycerol 3-phosphate → 1-dodecanoyl-sn-glycerol 3-phosphate + Acyl carrier protein | cytosol | 2.3.1.15 | - | -
1-tetradecanoyl-sn-glycerol 3-phosphate O-acyltransferase (n-C12:0) | 1-dodecanoyl-sn-glycerol 3-phosphate + Dodecanoyl-ACP (n-C12:0ACP) → Acyl carrier protein + 1,2-didodecanoyl-sn-glycerol 3-phosphate | cytosol | 2.3.1.51 | WP_036876260.1 | -
CDP-diacylglycerol synthetase (n-C12:0) | CTP + H+ + 1,2-didodecanoyl-sn-glycerol 3-phosphate → CDP-1,2-didodecanoylglycerol + Diphosphate | cytosol | 2.7.7.41 | WP_036878163.1 | -
Phosphatidylserine syntase (n-C12:0) | CDP-1,2-didodecanoylglycerol + L-Serine → CMP + H+ + Phosphatidylserine (didodecanoyl, n-C12:0) | cytosol | 2.7.8.8 | WP_036880956.1 | -
Phosphatidylserine decarboxylase (n-C12:0) | H+ + Phosphatidylserine (didodecanoyl, n-C12:0) → CO2 + Phosphatidylethanolamine (didodecanoyl, n-C12:0) | cytosol | 4.1.1.65 | WP_036878436.1 | -
Glycerol-3-phosphate acyltransferase (C14:0) | Glycerol 3-phosphate + Myristoyl-ACP (n-C14:0ACP) → 1-tetradecanoyl-sn-glycerol 3-phosphate + Acyl carrier protein | cytosol | 2.3.1.15 | - | -
1-tetradecanoyl-sn-glycerol 3-phosphate O-acyltransferase (n-C14:0) | 1-tetradecanoyl-sn-glycerol 3-phosphate + Myristoyl-ACP (n-C14:0ACP) → Acyl carrier protein + 1,2-ditetradecanoyl-sn-glycerol 3-phosphate | cytosol | 2.3.1.51 | WP_036876260.1 | -
CDP-diacylglycerol synthetase (n-C14:0) | CTP + H+ + 1,2-ditetradecanoyl-sn-glycerol 3-phosphate → CDP-1,2-ditetradecanoylglycerol + Diphosphate | cytosol | 2.7.7.41 | WP_036878163.1 | -
Phosphatidylserine syntase (n-C14:0) | CDP-1,2-ditetradecanoylglycerol + L-Serine → CMP + H+ + Phosphatidylserine (ditetradecanoyl, n-C14:0) | cytosol | - | WP_036880956.1 | -
Phosphatidylserine decarboxylase (n-C14:0) | H+ + Phosphatidylserine (ditetradecanoyl, n-C14:0) → CO2 + Phosphatidylethanolamine (ditetradecanoyl, n-C14:0) | cytosol | - | WP_036878436.1 | -
Glycerol-3-phosphate acyltransferase (C14:1) | Glycerol 3-phosphate + Cis-tetradec-7-enoyl-[acyl-carrier protein] (n-C14:1) → 1-tetradec-7-enoyl-sn-glycerol 3-phosphate + Acyl carrier protein | cytosol | 2.3.1.15 | - | -
1-tetradec-7-enoyl-sn-glycerol 3-phosphate O-acyltransferase (n-C14:1) | 1-tetradec-7-enoyl-sn-glycerol 3-phosphate + Cis-tetradec-7-enoyl-[acyl-carrier protein] (n-C14:1) → Acyl carrier protein + 1,2-ditetradec-7-enoyl-sn-glycerol 3-phosphate | cytosol | 2.3.1.51 | WP_036876260.1 | -
CDP-diacylglycerol synthetase (n-C14:1) | CTP + H+ + 1,2-ditetradec-7-enoyl-sn-glycerol 3-phosphate → CDP-1,2-ditetradec-7-enoylglycerol + Diphosphate | cytosol | 2.7.7.41 | - | -
Phosphatidylserine syntase (n-C14:1) | CDP-1,2-ditetradec-7-enoylglycerol + L-Serine → CMP + H+ + Phosphatidylserine (ditetradec-7-enoyl, n-C14:1) | cytosol | - | WP_036880956.1 | -
Phosphatidylserine decarboxylase (n-C14:1) | H+ + Phosphatidylserine (ditetradec-7-enoyl, n-C14:1) → CO2 + Phosphatidylethanolamine (ditetradec-7-enoyl, n-C14:1) | cytosol | - | WP_036878436.1 | -
Glycerol-3-phosphate acyltransferase (C16:0) | Glycerol 3-phosphate + Palmitoyl-ACP (n-C16:0ACP) → 1-hexadecanoyl-sn-glycerol 3-phosphate + Acyl carrier protein | cytosol | 2.3.1.15 | - | -
1-hexadecanoyl-sn-glycerol 3-phosphate O-acyltransferase (n-C16:0) | 1-hexadecanoyl-sn-glycerol 3-phosphate + Palmitoyl-ACP (n-C16:0ACP) → Acyl carrier protein + 1,2-dihexadecanoyl-sn-glycerol 3-phosphate | cytosol | 2.3.1.51 | WP_036876260.1 | -
CDP-diacylglycerol synthetase (n-C16:0) | CTP + H+ + 1,2-dihexadecanoyl-sn-glycerol 3-phosphate → CDP-1,2-dihexadecanoylglycerol + Diphosphate | cytosol | 2.7.7.41 | WP_036878163.1 | -
Phosphatidylserine syntase (n-C16:0) | CDP-1,2-dihexadecanoylglycerol + L-Serine → CMP + H+ + Phosphatidylserine (dihexadecanoyl, n-C16:0) | cytosol | 2.7.8.8 | WP_036880956.1 | -
Phosphatidylserine decarboxylase (n-C16:0) | H+ + Phosphatidylserine (dihexadecanoyl, n-C16:0) → CO2 + Phosphatidylethanolamine (dihexadecanoyl, n-C16:0) | cytosol | 4.1.1.65 | WP_036878436.1 | -
Glycerol-3-phosphate acyltransferase (C16:1) | Glycerol 3-phosphate + Cis-hexadec-9-enoyl-[acyl-carrier protein] (n-C16:1) → 1-hexadec-9-enoyl-sn-glycerol 3-phosphate + Acyl carrier protein | cytosol | 2.3.1.15 | - | -
1-hexadec-7-enoyl-sn-glycerol 3-phosphate O-acyltransferase (n-C16:1) | 1-hexadec-9-enoyl-sn-glycerol 3-phosphate + Cis-hexadec-9-enoyl-[acyl-carrier protein] (n-C16:1) → Acyl carrier protein + 1,2-dihexadec-9-enoyl-sn-glycerol 3-phosphate | cytosol | 2.3.1.51 | WP_036876260.1 | -
Glycerol-3-phosphate acyltransferase (C18:0) | Glycerol 3-phosphate + Octadecanoyl-ACP (n-C18:0ACP) → 1-octadecanoyl-sn-glycerol 3-phosphate + Acyl carrier protein | cytosol | 2.3.1.15 | - | -
1-octadecanoyl-sn-glycerol 3-phosphate O-acyltransferase (n-C18:0) | 1-octadecanoyl-sn-glycerol 3-phosphate + Octadecanoyl-ACP (n-C18:0ACP) → Acyl carrier protein + 1,2-dioctadecanoyl-sn-glycerol 3-phosphate | cytosol | 2.3.1.51 | WP_036876260.1 | -
CDP-diacylglycerol synthetase (n-C18:0) | CTP + H+ + 1,2-dioctadecanoyl-sn-glycerol 3-phosphate → CDP-1,2-dioctadecanoylglycerol + Diphosphate | cytosol | 2.7.7.41 | WP_036878163.1 | -
Phosphatidylserine syntase (n-C18:0) | CDP-1,2-dioctadecanoylglycerol + L-Serine → CMP + H+ + Phosphatidylserine (dioctadecanoyl, n-C18:0) | cytosol | 2.7.8.8 | WP_036880956.1 | -
Phosphatidylserine decarboxylase (n-C18:0) | H+ + Phosphatidylserine (dioctadecanoyl, n-C18:0) → CO2 + Phosphatidylethanolamine (dioctadecanoyl, n-C18:0) | cytosol | 4.1.1.65 | WP_036878436.1 | -
Glycerol-3-phosphate acyltransferase (C18:1) | Glycerol 3-phosphate + Cis-octadec-11-enoyl-[acyl-carrier protein] (n-C18:1) → 1-octadec-11-enoyl-sn-glycerol 3-phosphate + Acyl carrier protein | cytosol | 2.3.1.15 | - | -
1-octadec-7-enoyl-sn-glycerol 3-phosphate O-acyltransferase (n-C18:1) | 1-octadec-11-enoyl-sn-glycerol 3-phosphate + Cis-octadec-11-enoyl-[acyl-carrier protein] (n-C18:1) → Acyl carrier protein + 1,2-dioctadec-11-enoyl-sn-glycerol 3-phosphate | cytosol | 2.3.1.51 | WP_036876260.1 | -
2-acyl-glycerophospho-ethanolamine acyltransferase (n-C18:0) | 2-Acyl-sn-glycero-3-phosphoethanolamine (n-C18:0) + ATP + Octadecanoate (n-C18:0) → AMP + Phosphatidylethanolamine (dioctadecanoyl, n-C18:0) + Diphosphate | cytosol | 2.3.1.40 | WP_036877741.1 | -
2-acyl-glycerophospho-glycerol acyltransferase (n-C18:0) | 2-Acyl-sn-glycero-3-phosphoglycerol (n-C18:0) + ATP + Octadecanoate (n-C18:0) → AMP + Phosphatidylglycerol (dioctadecanoyl, n-C18:0) + Diphosphate | cytosol | - | WP_036877741.1 | -
Lysophospholipase L2 (2-acylglycerophosphoethanolamine, n-C12:0) | 2-Acyl-sn-glycero-3-phosphoethanolamine (n-C12:0) + H2O → Dodecanoate (n-C12:0) + Sn-Glycero-3-phosphoethanolamine + H+ | cytosol | - | - | -
2-acyl-glycerophospho-ethanolamine acyltransferase (n-C12:0) | 2-Acyl-sn-glycero-3-phosphoethanolamine (n-C12:0) + ATP + Dodecanoate (n-C12:0) → AMP + Phosphatidylethanolamine (didodecanoyl, n-C12:0) + Diphosphate | cytosol | - | WP_036877741.1 | -
2-acyl-glycerophospho-glycerol acyltransferase (n-C12:0) | 2-Acyl-sn-glycero-3-phosphoglycerol (n-C12:0) + ATP + Dodecanoate (n-C12:0) → AMP + Phosphatidylglycerol (didodecanoyl, n-C12:0) + Diphosphate | cytosol | - | WP_036877741.1 | -
Glycerophosphodiester phosphodiesterase (Glycerophosphoethanolamine) | Sn-Glycero-3-phosphoethanolamine + H2O → Ethanolamine + Glycerol 3-phosphate + H+ | cytosol | 3.1.4.46 | - | -
Lysophospholipase L2 (2-acylglycerophosphoethanolamine, n-C14:0) | 2-Acyl-sn-glycero-3-phosphoethanolamine (n-C14:0) + H2O → Sn-Glycero-3-phosphoethanolamine + H+ + Tetradecanoate (n-C14:0) | cytosol | - | - | -
2-acyl-glycerophospho-ethanolamine acyltransferase (n-C14:0) | 2-Acyl-sn-glycero-3-phosphoethanolamine (n-C14:0) + ATP + Tetradecanoate (n-C14:0) → AMP + Phosphatidylethanolamine (ditetradecanoyl, n-C14:0) + Diphosphate | cytosol | - | WP_036877741.1 | -
2-acyl-glycerophospho-glycerol acyltransferase (n-C14:0) | 2-Acyl-sn-glycero-3-phosphoglycerol (n-C14:0) + ATP + Tetradecanoate (n-C14:0) → AMP + Phosphatidylglycerol (ditetradecanoyl, n-C14:0) + Diphosphate | cytosol | - | WP_036877741.1 | -
Lysophospholipase L2 (2-acylglycerophosphoethanolamine, n-C14:1) | 2-Acyl-sn-glycero-3-phosphoethanolamine (n-C14:1) + H2O → Sn-Glycero-3-phosphoethanolamine + H+ + Tetradecenoate (n-C14:1) | cytosol | - | - | -
2-acyl-glycerophospho-ethanolamine acyltransferase (n-C14:1) | 2-Acyl-sn-glycero-3-phosphoethanolamine (n-C14:1) + ATP + Tetradecenoate (n-C14:1) → AMP + Phosphatidylethanolamine (ditetradec-7-enoyl, n-C14:1) + Diphosphate | cytosol | - | WP_036877741.1 | -
2-acyl-glycerophospho-glycerol acyltransferase (n-C14:1) | 2-Acyl-sn-glycero-3-phosphoglycerol (n-C14:1) + ATP + Tetradecenoate (n-C14:1) → AMP + Phosphatidylglycerol (ditetradec-7-enoyl, n-C14:1) + Diphosphate | cytosol | - | WP_036877741.1 | -
Lysophospholipase L2 (2-acylglycerophosphoethanolamine, n-C18:0) | 2-Acyl-sn-glycero-3-phosphoethanolamine (n-C18:0) + H2O → Sn-Glycero-3-phosphoethanolamine + H+ + Octadecanoate (n-C18:0) | cytosol | 3.1.1.5 | - | -
Lysophospholipase L2 (2-acylglycerophosphoglycerol, n-C16:1) | 2-Acyl-sn-glycero-3-phosphoglycerol (n-C16:1) + H2O → Glycerophosphoglycerol + H+ + Hexadecenoate (n-C16:1) | cytosol | - | - | -
Glycerophosphodiester phosphodiesterase (Glycerophosphoglycerol) | Glycerophosphoglycerol + H2O → Glycerol + Glycerol 3-phosphate + H+ | cytosol | 3.1.4.46 | - | -
2-acyl-glycerophospho-glycerol acyltransferase (n-C16:1) | 2-Acyl-sn-glycero-3-phosphoglycerol (n-C16:1) + ATP + Hexadecenoate (n-C16:1) → AMP + Phosphatidylglycerol (dihexadec-9-enoyl, n-C16:1) + Diphosphate | cytosol | - | WP_036877741.1 | -
Lysophospholipase L2 (2-acylglycerophosphoglycerol, n-C18:1) | 2-Acyl-sn-glycero-3-phosphoglycerol (n-C18:1) + H2O → Glycerophosphoglycerol + H+ + Octadecenoate (n-C18:1) | cytosol | - | - | -
2-acyl-glycerophospho-glycerol acyltransferase (n-C18:1) | 2-Acyl-sn-glycero-3-phosphoglycerol (n-C18:1) + ATP + Octadecenoate (n-C18:1) → AMP + Phosphatidylglycerol (dioctadec-11-enoyl, n-C18:1) + Diphosphate | cytosol | - | WP_036877741.1 | -
Phosphatidate phosphatase (periplasmic, n-C16:1) | H2O + 1,2-dihexadec-9-enoyl-sn-glycerol 3-phosphate → 1,2-Diacyl-sn-glycerol (dihexadec-9-enoyl, n-C16:1) + Phosphate | periplasm | - | - | -
Phosphatidate phosphatase (periplasmic, n-C18:1) | H2O + 1,2-dioctadec-11-enoyl-sn-glycerol 3-phosphate → 1,2-Diacyl-sn-glycerol (dioctadec-11-enoyl, n-C18:1) + Phosphate | periplasm | - | - | -
Phosphatidylglycerol phosphate phosphatase (periplasm, n-C16:1) | H2O + Phosphatidylglycerophosphate (dihexadec-9-enoyl, n-C16:1) → Phosphatidylglycerol (dihexadec-9-enoyl, n-C16:1) + Phosphate | periplasm | 3.1.3.27 | - | -
Phospholipase A1 (phosphatidylglycerol, n-C16:1) (periplasm) | H2O + Phosphatidylglycerol (dihexadec-9-enoyl, n-C16:1) → 2-Acyl-sn-glycero-3-phosphoglycerol (n-C16:1) + H+ + Hexadecenoate (n-C16:1) | periplasm | - | - | -
Phosphatidylglycerol phosphate phosphatase (periplasm, n-C18:1) | H2O + Phosphatidylglycerophosphate (dioctadec-11-enoyl, n-C18:1) → Phosphatidylglycerol (dioctadec-11-enoyl, n-C18:1) + Phosphate | periplasm | 3.1.3.27 | - | -
Phospholipase A1 (phosphatidylglycerol, n-C18:1) (periplasm) | H2O + Phosphatidylglycerol (dioctadec-11-enoyl, n-C18:1) → 2-Acyl-sn-glycero-3-phosphoglycerol (n-C18:1) + H+ + Octadecenoate (n-C18:1) | periplasm | - | - | -
Phospholipase A1 (phosphatidate, n-C18:0) (periplasm) | H2O + 1,2-dioctadecanoyl-sn-glycerol 3-phosphate → 2-octadecanoyl-sn-glycerol 3-phosphate + Octadecanoate (n-C18:0) | periplasm | 3.1.1.32 | - | -
Phospholipase A1 (phosphatidylethanolamine, n-C12:0) (periplasm) | H2O + Phosphatidylethanolamine (didodecanoyl, n-C12:0) → 2-Acyl-sn-glycero-3-phosphoethanolamine (n-C12:0) + Dodecanoate (n-C12:0) + H+ | periplasm | - | - | -
Phospholipase A1 (phosphatidylethanolamine, n-C14:0) (periplasm) | H2O + Phosphatidylethanolamine (ditetradecanoyl, n-C14:0) → 2-Acyl-sn-glycero-3-phosphoethanolamine (n-C14:0) + H+ + Tetradecanoate (n-C14:0) | periplasm | - | - | -
Phospholipase A1 (phosphatidylethanolamine, n-C14:1) (periplasm) | H2O + Phosphatidylethanolamine (ditetradec-7-enoyl, n-C14:1) → 2-Acyl-sn-glycero-3-phosphoethanolamine (n-C14:1) + H+ + Tetradecenoate (n-C14:1) | periplasm | - | - | -
Phospholipase A1 (phosphatidylethanolamine, n-C18:0) (periplasm) | H2O + Phosphatidylethanolamine (dioctadecanoyl, n-C18:0) → 2-Acyl-sn-glycero-3-phosphoethanolamine (n-C18:0) + H+ + Octadecanoate (n-C18:0) | periplasm | 3.1.1.32 | - | -
Phospholipase A1 (phosphatidylglycerol, n-C12:0) (periplasm) | H2O + Phosphatidylglycerol (didodecanoyl, n-C12:0) → 2-Acyl-sn-glycero-3-phosphoglycerol (n-C12:0) + Dodecanoate (n-C12:0) + H+ | periplasm | - | - | -
Phospholipase A1 (phosphatidylglycerol, n-C14:0) (periplasm) | H2O + Phosphatidylglycerol (ditetradecanoyl, n-C14:0) → 2-Acyl-sn-glycero-3-phosphoglycerol (n-C14:0) + H+ + Tetradecanoate (n-C14:0) | periplasm | - | - | -
Phospholipase A1 (phosphatidylglycerol, n-C14:1) (periplasm) | H2O + Phosphatidylglycerol (ditetradec-7-enoyl, n-C14:1) → 2-Acyl-sn-glycero-3-phosphoglycerol (n-C14:1) + H+ + Tetradecenoate (n-C14:1) | periplasm | - | - | -
Phospholipase A1 (phosphatidylglycerol, n-C16:0) (periplasm) | H2O + Phosphatidylglycerol (dihexadecanoyl, n-C16:0) → 2-Acyl-sn-glycero-3-phosphoglycerol (n-C16:0) + H+ + Hexadecanoate (n-C16:0) | periplasm | - | - | -
Phospholipase A1 (phosphatidylglycerol, n-C18:0) (periplasm) | H2O + Phosphatidylglycerol (dioctadecanoyl, n-C18:0) → 2-Acyl-sn-glycero-3-phosphoglycerol (n-C18:0) + H+ + Octadecanoate (n-C18:0) | periplasm | - | - | -
Phospholipase A2 (phosphatidylethanolamine, n-C16:0) (periplasm) | H2O + Phosphatidylethanolamine (dihexadecanoyl, n-C16:0) → 1-Acyl-sn-glycero-3-phosphoethanolamine (n-C16:0) + H+ + Hexadecanoate (n-C16:0) | periplasm | - | - | -
Lysophospholipase L1 (2-acylglycerophosphoethanolamine, n-C16:0) (periplasm) | 1-Acyl-sn-glycero-3-phosphoethanolamine (n-C16:0) + H2O → Sn-Glycero-3-phosphoethanolamine + H+ + Hexadecanoate (n-C16:0) | periplasm | - | - | -
Sulfite reductase | 5 H+ + 3 Nicotinamide adenine dinucleotide - reduced + Sulfite → 3 H2O + Hydrogen sulfide + 3 Nicotinamide adenine dinucleotide | cytosol | - | - | -

Genes: WP_036877741.1, WP_036876260.1, WP_036878163.1, WP_036878436.1, WP_036880956.1

Subsystem: Glycerophospholipid metabolism